Organism: Fluviispira sanaruensis. Proteins placed by automatic annotation (unreviewed entries).

Other members. Genes: JCM31447_25040 (A0A4V0P2Q5)

Pathway: UDP-alpha-D-xylose biosynthesis (nucleotide-sugar biosynthesis) in Fluviispira sanaruensis.
